RNA polymerase in Rickettsia prowazekii Madrid E

Genome GCF_000195735.1 (Alphaproteobacteria); 5 of 16 orthologous groups present.

- RpoA, DNA-directed RNA polymerase, alpha subunit/40 kD subunit (COG0202): RP_RS03225 (WP_004599184.1, 340 aa)
- RpoB, DNA-directed RNA polymerase, beta subunit/140 kD subunit (COG0085): RP_RS00710 (WP_010886216.1, 1374 aa)
- RpoC, DNA-directed RNA polymerase, beta' subunit/160 kD subunit (COG0086): RP_RS00715 (WP_004597190.1, 1372 aa)
- RpoD, DNA-directed RNA polymerase, sigma subunit (sigma70/sigma32) (COG0568): RP_RS01530 (WP_004597393.1, 293 aa), RP_RS04410 (WP_004596762.1, 635 aa)
- RpoZ, DNA-directed RNA polymerase, subunit K/omega (COG1758): RP_RS02925 (WP_004597892.1, 127 aa)
Not found in this genome: RpoE (COG1595), RpoE (COG3343), RpoEps (COG5503), RpoF (COG1460), RpoN (COG1508), FliA (COG1191), RPB5 (COG2012), RPB7 (COG1095), RPB9 (COG1594), RPB11 (COG1761), RPC10 (COG1996)
